LPS core biosynthesis in Parabacteroides distasonis ATCC 8503

Class: Bacterial outer membrane biogenesis. Proteins placed by automatic annotation (unreviewed entries).

Member: lipid IVA 3-deoxy-D-manno-octulosonic acid transferase (EC 2.4.99.12). Genes: BDI_2288 (A6LEA0)
  lipid IVA (E. coli) + CMP-3-deoxy-beta-D-manno-octulosonate = alpha-Kdo-(2->6)-lipid IVA (E. coli) + CMP + H(+) [RHEA:28066]
